Photosynthesis > photophosphorylation > cytochrome b6/f complex > assembly > CCS cytochrome f/c6 maturation system (system II) > assembly factor (Ccs1/CcsB)
Arabidopsis thaliana, MapMan bin assignment (MapMan store resource 532)

Identifier: 1.1.2.9.2.2
Parent bin: Photosynthesis > photophosphorylation > cytochrome b6/f complex > assembly > CCS cytochrome f/c6 maturation system (system II)

Genes assigned to this bin (1):
- AT1G49380 (cytochrome c biogenesis protein family)
